A KEGG organism pathway
Organism: Caldichromatium japonicum (Prokaryotes > Bacteria > other Gammaproteobacteria > Caldichromatium)
Projected from a reference pathway through KEGG orthologs, so not all of it need apply to this organism.

Reaction sequence 1 (genes listed for only part of it)
1) CO2 + D-Ribulose 1,5-bisphosphate => 3-Phospho-D-glycerate. D-Ribulose 1,5-bisphosphate + CO2 + H2O <=> 2 3-Phospho-D-glycerate (R00024, EC 4.1.1.39). Catalysed by ribulose-bisphosphate carboxylase large chain: GWK36_12595, GWK36_13930, GWK36_14335; ribulose-bisphosphate carboxylase small chain: GWK36_13925, GWK36_14330, GWK36_14345.
2) 3-Phospho-D-glycerate => 3-Phospho-D-glyceroyl phosphate. ATP + 3-Phospho-D-glycerate <=> ADP + 3-Phospho-D-glyceroyl phosphate (R01512, EC 2.7.2.3). Catalysed by phosphoglycerate kinase: GWK36_07555.
3) 3-Phospho-D-glyceroyl phosphate => D-Glyceraldehyde 3-phosphate. D-Glyceraldehyde 3-phosphate + Orthophosphate + NAD+ <=> 3-Phospho-D-glyceroyl phosphate + NADH + H+ (R01061, EC 1.2.1.12). Catalysed by glyceraldehyde 3-phosphate dehydrogenase (phosphorylating): gap (GWK36_07550).
4) D-Glyceraldehyde 3-phosphate <=> Glycerone phosphate (R01015, EC 5.3.1.1). Catalysed by triosephosphate isomerase (TIM): GWK36_03200.
5) D-Glyceraldehyde 3-phosphate + Glycerone phosphate => D-Fructose 1,6-bisphosphate. D-Fructose 1,6-bisphosphate <=> Glycerone phosphate + D-Glyceraldehyde 3-phosphate (R01068, EC 4.1.2.13). Catalysed by fructose-bisphosphate aldolase, class II: GWK36_00420, GWK36_07565.
6) D-Fructose 1,6-bisphosphate => D-Fructose 6-phosphate. D-Fructose 1,6-bisphosphate + H2O <=> D-Fructose 6-phosphate + Orthophosphate (R00762, EC 3.1.3.11). Catalysed by fructose-1,6-bisphosphatase I: GWK36_07160.
7) D-Fructose 6-phosphate + D-Glyceraldehyde 3-phosphate <=> D-Erythrose 4-phosphate + D-Xylulose 5-phosphate (R01067, EC 2.2.1.1). Catalysed by transketolase: tkt (GWK36_07545).
8) D-Erythrose 4-phosphate + Glycerone phosphate => Sedoheptulose 1,7-bisphosphate. Sedoheptulose 1,7-bisphosphate <=> Glycerone phosphate + D-Erythrose 4-phosphate (R01829, EC 4.1.2.13). Catalysed by fructose-bisphosphate aldolase, class II: GWK36_00420, GWK36_07565.
9) From the product of step 7: D-Erythrose 4-phosphate + D-Fructose 6-phosphate => Sedoheptulose 7-phosphate + D-Glyceraldehyde 3-phosphate. Sedoheptulose 7-phosphate + D-Glyceraldehyde 3-phosphate <=> D-Erythrose 4-phosphate + D-Fructose 6-phosphate (R08575, EC 2.2.1.2). Catalysed by transaldolase: tal (GWK36_11550).
10) From the product of step 8: Sedoheptulose 1,7-bisphosphate => Sedoheptulose 7-phosphate. Reaction R01845. No gene is listed for this step.
11) Sedoheptulose 7-phosphate + D-Glyceraldehyde 3-phosphate <=> D-Ribose 5-phosphate + D-Xylulose 5-phosphate (R01641, EC 2.2.1.1). Catalysed by transketolase: tkt.
12) D-Ribose 5-phosphate <=> D-Ribulose 5-phosphate (R01056, EC 5.3.1.6). Catalysed by ribose 5-phosphate isomerase A: rpiA (GWK36_01480).
13) From the product of step 11: D-Xylulose 5-phosphate => D-Ribulose 5-phosphate. D-Ribulose 5-phosphate <=> D-Xylulose 5-phosphate (R01529, EC 5.1.3.1). Catalysed by ribulose-phosphate 3-epimerase: GWK36_01265.
14) D-Ribulose 5-phosphate => D-Ribulose 1,5-bisphosphate. ATP + D-Ribulose 5-phosphate <=> ADP + D-Ribulose 1,5-bisphosphate (R01523, EC 2.7.1.19). Catalysed by phosphoribulokinase: GWK36_07340.

Reaction sequence 2
1) (S)-Malate <=> Pyruvate + CO2. (S)-Malate + NADP+ <=> Pyruvate + CO2 + NADPH + H+ (R00216, EC 1.1.1.40). Catalysed by malate dehydrogenase (oxaloacetate-decarboxylating)(NADP+): GWK36_00245.
2) Pyruvate => Phosphoenolpyruvate. ATP + Pyruvate + Orthophosphate <=> AMP + Phosphoenolpyruvate + Diphosphate (R00206, EC 2.7.9.1). Catalysed by pyruvate, orthophosphate dikinase: GWK36_07020.

Further reactions
  Phosphoenolpyruvate => Oxaloacetate. Orthophosphate + Oxaloacetate <=> H2O + Phosphoenolpyruvate + CO2 (R00345, EC 4.1.1.31). Catalysed by phosphoenolpyruvate carboxylase: GWK36_00355.

The pathway described above: Carbon fixation in photosynthetic organisms - Caldichromatium japonicum
KEGG pathway cjap00710
Class: Metabolism > Energy metabolism

Modules complete in this genome
  Reductive pentose phosphate cycle (Calvin cycle) (M00165)
  CAM (Crassulacean acid metabolism), light (M00169)
